Acetyl-CoA biosynthesis in Botrimarina colliarenosi

Class: Metabolic intermediate biosynthesis. Proteins placed by automatic annotation (unreviewed entries).

Sub-pathway: acetyl-CoA from acetate
Step 1 of 2: acetate kinase (EC 2.7.2.1). Genes: ackA (Pla108_36760, A0A5C6A627)
  acetate + ATP = acetyl phosphate + ADP [RHEA:11352]
Step 2 of 2: phosphate acetyltransferase (EC 2.3.1.8). Genes: pta (Pla108_36770, A0A5C6A5W4)
  acetyl-CoA + phosphate = acetyl phosphate + CoA [RHEA:19521]
